Organism: Hyphomonas jannaschiana VP2. Proteins placed by automatic annotation (unreviewed entries).

Sub-pathway: betaine aldehyde from choline (cytochrome c reductase route)
Step 1 of 1: choline dehydrogenase (EC 1.1.99.1). Genes: HJA_06322 (A0A059FGS8)
  choline + A = betaine aldehyde + AH2 [RHEA:17433]

Pathway: betaine biosynthesis via choline pathway (amine and polyamine biosynthesis) in Hyphomonas jannaschiana VP2.
